Pyridoxal 5'-phosphate salvage in Leptospira ognonensis

Class: Cofactor metabolism. Proteins placed by automatic annotation (unreviewed entries).

Sub-pathway: pyridoxal 5'-phosphate from pyridoxine 5'-phosphate
Step 1 of 1: pyridoxal 5'-phosphate synthase (EC 1.4.3.5). Genes: pdxH (EHQ58_00425, A0A4V3JSH5)
  pyridoxine 5'-phosphate + O2 = pyridoxal 5'-phosphate + H2O2 [RHEA:15149]
  pyridoxamine 5'-phosphate + O2 + H2O = pyridoxal 5'-phosphate + H2O2 + NH4(+) [RHEA:15817]
